XMP biosynthesis via de novo pathway in Schizosaccharomyces cryophilus OY26

Class: Purine metabolism. Proteins placed by automatic annotation (unreviewed entries).

Sub-pathway: XMP from IMP
Step 1 of 1: IMP dehydrogenase (EC 1.1.1.205). Genes: SPOG_04695 (S9XH17)
  IMP + NAD(+) + H2O = XMP + NADH + H(+) [RHEA:11708]
